3-deoxy-D-manno-octulosonate biosynthesis in Prosthecochloris aestuarii DSM 271

Class: Carbohydrate biosynthesis. Proteins placed by automatic annotation (unreviewed entries).

Sub-pathway: 3-deoxy-D-manno-octulosonate from D-ribulose 5-phosphate
Step 2 of 3: 3-deoxy-8-phosphooctulonate synthase (EC 2.5.1.55). Genes: Paes_2169 (B4S669)
  D-arabinose 5-phosphate + phosphoenolpyruvate + H2O = 3-deoxy-alpha-D-manno-2-octulosonate-8-phosphate + phosphate [RHEA:14053]
